AGORA2 Anaerococcus prevotii ACS 065 V Col13: NAD metabolism
Organism: Anaerococcus prevotii ACS 065 V Col13
11 reactions and 11 genes.

1. NAD Kinase, EC 2.7.1.23
   ATP + NAD+ -> ADP + H+ + NADP+  (cytosol)
   Genes: HMPREF9290_RS01690

2. NAD kinase (dTTP), EC 2.7.1.23
   dTTP + NAD+ -> dTDP + H+ + NADP+  (cytosol)
   Genes: HMPREF9290_RS01690

3. nicotinamide-nucleotide adenylyltransferase, EC 2.7.7.1, 2.7.7.18
   ATP + H+ + NMN -> NAD+ + Diphosphate  (cytosol)
   Genes: HMPREF9290_RS01955

4. NMN phosphatase, EC 3.1.3.2
   ADP + H+ + NMN -> ATP + N-Ribosylnicotinamide  (cytosol)
   Genes: HMPREF9290_RS03180

5. Purine-Nucleoside Phosphorylase, EC 2.4.2.-, 2.4.2.1
   phosphate + N-Ribosylnicotinamide <-> H+ + Nicotinamide + alpha-D-Ribose 1-phosphate  (cytosol)
   Genes: HMPREF9290_RS02130 or WP_004834290.1

6. nucleotide phosphatase, EC 2.4.2.1
   H+ + Nicotinate + alpha-D-Ribose 1-phosphate <-> Nicotinate D-ribonucleoside + phosphate  (cytosol)
   Genes: HMPREF9290_RS02130 or WP_004834290.1

7. NAD synthase (nh3), EC 6.3.1.5, 6.3.5.1
   ATP + Deamino-NAD+ + Ammonium -> AMP + H+ + NAD+ + Diphosphate  (cytosol)
   Genes: 879305.3.41.peg

8. NAD Synthase (Glutamine-Hydrolysing), EC 6.3.5.1
   ATP + Deamino-NAD+ + L-glutamine + H2O -> AMP + L-glutamate + H+ + NAD+ + Diphosphate  (cytosol)
   Genes: HMPREF9290_RS00210 or WP_004834126.1

9. NAPRTase, EC 2.4.2.11
   H+ + Nicotinate + 5-Phospho-alpha-D-ribose 1-diphosphate -> Nicotinate D-ribonucleotide + Diphosphate  (cytosol)
   Genes: HMPREF9290_RS07150 or WP_004835433.1

10. Nicotinate-Nucleotide Adenylyltransferase, EC 2.7.7.1, 2.7.7.18
   ATP + H+ + Nicotinate D-ribonucleotide -> Deamino-NAD+ + Diphosphate  (cytosol)
   Genes: 879305.3.387_4.peg

11. Nicotinate-nucleotide dimethylbenzimidazole phosphoribosyltransferase, EC 2.4.2.21
   5,6-Dimethylbenzimidazole + Nicotinate D-ribonucleotide -> N1-(5-Phospho-alpha-D-ribosyl)-5,6-dimethylbenzimidazole + H+ + Nicotinate  (cytosol)